Butanoate metabolism in Thermoactinomyces vulgaris NRRL F 5595
Subsystem of EMBL GEMs Thermoactinomyces vulgaris NRRL F 5595, a genome-scale metabolic model of Thermoactinomyces vulgaris NRRL F 5595. It holds 3 reactions and 3 genes.
The model file names no subsystems; reactions are grouped by the subsystem or pathway that their identifiers have in BiGG, VMH, KEGG or MetaCyc, so a group may be only a fragment of its pathway.

1. Butyrate kinase, EC 2.7.2.7
   ATP + Butyrate (n-C4:0) -> ADP + Butanoyl phosphate  (cytosol)
   Genes: WP_029071793.1

2. Phosphate butyryltransferase, EC 2.3.1.19
   Butanoyl-CoA + Phosphate <-> CoA + Butanoyl phosphate  (cytosol)
   Genes: WP_022736187.1

3. HCO3 equilibration reaction, EC 4.2.1.1
   CO2 + H2O <-> H+ + Bicarbonate  (cytosol)
   Genes: WP_022736601.1 (can also be spontaneous)

Genes: WP_029071793.1, WP_022736601.1, WP_022736187.1